Organism: Fragaria vesca
Source: PlantRegMap
Method: promoter motif matches that lie in conserved elements or pass the FunTFBS conservation filter

Targets with a functional binding site (FunTFBS) (44):
gene01224-v1.0-hybrid, gene01787-v1.0-hybrid, gene02383-v1.0-hybrid, gene02663-v1.0-hybrid, gene03123-v1.0-hybrid, gene03264-v1.0-hybrid, gene03809-v1.0-hybrid, gene04302-v1.0-hybrid, gene05125-v1.0-hybrid, gene05502-v1.0-hybrid, gene05668-v1.0-hybrid, gene06894-v1.0-hybrid, gene08720-v1.0-hybrid, gene09328-v1.0-hybrid, gene09614-v1.0-hybrid, gene10359-v1.0-hybrid, gene11124-v1.0-hybrid, gene11239-v1.0-hybrid, gene13119-v1.0-hybrid, gene14780-v1.0-hybrid, gene14781-v1.0-hybrid, gene14798-v1.0-hybrid, gene15094-v1.0-hybrid, gene17699-v1.0-hybrid, gene17881-v1.0-hybrid,
gene18764-v1.0-hybrid, gene19601-v1.0-hybrid, gene19763-v1.0-hybrid, gene19975-v1.0-hybrid, gene20927-v1.0-hybrid, gene20986-v1.0-hybrid, gene21022-v1.0-hybrid, gene21171-v1.0-hybrid, gene21403-v1.0-hybrid, gene22181-v1.0-hybrid, gene24158-v1.0-hybrid, gene25538-v1.0-hybrid, gene28516-v1.0-hybrid, gene28954-v1.0-hybrid, gene28955-v1.0-hybrid, gene29981-v1.0-hybrid, gene30783-v1.0-hybrid, gene31149-v1.0-hybrid, gene31345-v1.0-hybrid

Targets with a motif in a conserved element (108):
gene01232-v1.0-hybrid, gene01669-v1.0-hybrid, gene01875-v1.0-hybrid, gene02247-v1.0-hybrid, gene02258-v1.0-hybrid, gene02614-v1.0-hybrid, gene03278-v1.0-hybrid, gene03279-v1.0-hybrid, gene03742-v1.0-hybrid, gene03815-v1.0-hybrid, gene03871-v1.0-hybrid, gene04452-v1.0-hybrid, gene04799-v1.0-hybrid, gene05409-v1.0-hybrid, gene05652-v1.0-hybrid, gene05926-v1.0-hybrid, gene06029-v1.0-hybrid, gene06824-v1.0-hybrid, gene06846-v1.0-hybrid, gene07041-v1.0-hybrid, gene07072-v1.0-hybrid, gene07394-v1.0-hybrid, gene07764-v1.0-hybrid, gene07765-v1.0-hybrid, gene07970-v1.0-hybrid,
gene08474-v1.0-hybrid, gene08726-v1.0-hybrid, gene08853-v1.0-hybrid, gene09148-v1.0-hybrid, gene09216-v1.0-hybrid, gene09363-v1.0-hybrid, gene10107-v1.0-hybrid, gene10279-v1.0-hybrid, gene11106-v1.0-hybrid, gene11167-v1.0-hybrid, gene11328-v1.0-hybrid, gene11422-v1.0-hybrid, gene12690-v1.0-hybrid, gene12910-v1.0-hybrid, gene12911-v1.0-hybrid, gene13690-v1.0-hybrid, gene13829-v1.0-hybrid, gene14001-v1.0-hybrid, gene14365-v1.0-hybrid, gene14427-v1.0-hybrid, gene14583-v1.0-hybrid, gene14643-v1.0-hybrid, gene14874-v1.0-hybrid, gene14875-v1.0-hybrid, gene15051-v1.0-hybrid,
gene15179-v1.0-hybrid, gene15534-v1.0-hybrid, gene15536-v1.0-hybrid, gene15537-v1.0-hybrid, gene15647-v1.0-hybrid, gene15973-v1.0-hybrid, gene16344-v1.0-hybrid, gene16798-v1.0-hybrid, gene16998-v1.0-hybrid, gene17345-v1.0-hybrid, gene17412-v1.0-hybrid, gene17471-v1.0-hybrid, gene18325-v1.0-hybrid, gene18326-v1.0-hybrid, gene18918-v1.0-hybrid, gene19444-v1.0-hybrid, gene19841-v1.0-hybrid, gene20777-v1.0-hybrid, gene22299-v1.0-hybrid, gene22720-v1.0-hybrid, gene22945-v1.0-hybrid, gene23065-v1.0-hybrid, gene23444-v1.0-hybrid, gene23509-v1.0-hybrid, gene23513-v1.0-hybrid,
gene23664-v1.0-hybrid, gene23995-v1.0-hybrid, gene24032-v1.0-hybrid, gene24326-v1.0-hybrid, gene24947-v1.0-hybrid, gene25021-v1.0-hybrid, gene25056-v1.0-hybrid, gene25496-v1.0-hybrid, gene25544-v1.0-hybrid, gene25595-v1.0-hybrid, gene25596-v1.0-hybrid, gene25806-v1.0-hybrid, gene25903-v1.0-hybrid, gene26146-v1.0-hybrid, gene26538-v1.0-hybrid, gene26657-v1.0-hybrid, gene26824-v1.0-hybrid, gene27474-v1.0-hybrid, gene27623-v1.0-hybrid, gene27624-v1.0-hybrid, gene27722-v1.0-hybrid, gene27723-v1.0-hybrid, gene29066-v1.0-hybrid, gene29118-v1.0-hybrid, gene29260-v1.0-hybrid,
gene29450-v1.0-hybrid, gene29648-v1.0-hybrid, gene30020-v1.0-hybrid, gene30101-v1.0-hybrid, gene30439-v1.0-hybrid, gene30836-v1.0-hybrid, gene32434-v1.0-hybrid, gene35018-v1.0-hybrid

Regulon: gene12294-v1.0-hybrid targets
